Organism: Microbacterium esteraromaticum. Proteins placed by automatic annotation (unreviewed entries).

Sub-pathway: L-serine from 3-phospho-D-glycerate
Step 1 of 3: phosphoglycerate dehydrogenase (EC 1.1.1.95); 2-oxoglutarate reductase (EC 1.1.1.399). Genes: FM104_08220 (A0A1R4JN45)
  (2R)-3-phosphoglycerate + NAD(+) = 3-phosphooxypyruvate + NADH + H(+) [RHEA:12641]
  (R)-2-hydroxyglutarate + NAD(+) = 2-oxoglutarate + NADH + H(+) [RHEA:49612]
Step 2 of 3: phosphoserine transaminase (EC 2.6.1.52). Genes: FM104_00075 (A0A1R4I666)
  O-phospho-L-serine + 2-oxoglutarate = 3-phosphooxypyruvate + L-glutamate [RHEA:14329]
  4-(phosphooxy)-L-threonine + 2-oxoglutarate = (R)-3-hydroxy-2-oxo-4-phosphooxybutanoate + L-glutamate [RHEA:16573]
Step 3 of 3: phosphoserine phosphatase (EC 3.1.3.3). Genes: FM104_04380 (A0A1R4IWB7)
  O-phospho-L-serine + H2O = L-serine + phosphate [RHEA:21208]
  O-phospho-D-serine + H2O = D-serine + phosphate [RHEA:24873]

Pathway: L-serine biosynthesis (amino-acid biosynthesis) in Microbacterium esteraromaticum.
